# Vitamin B6 metabolism - Lawsonibacter asaccharolyticus
KEGG pathway lasa00750
Organism: Lawsonibacter asaccharolyticus (Prokaryotes > Bacteria > Clostridia > Lawsonibacter)
Derived from the reference map by orthology, which does not show that the pathway is active here.
Class: Metabolism > Metabolism of cofactors and vitamins

[Reactions]
2-Oxo-3-hydroxy-4-phosphobutanoate <=> O-Phospho-4-hydroxy-L-threonine. O-Phospho-4-hydroxy-L-threonine + 2-Oxoglutarate <=> 2-Oxo-3-hydroxy-4-phosphobutanoate + L-Glutamate (R05085, EC 2.6.1.52). Catalysed by phosphoserine aminotransferase: serC (L9O85_13070).
O-Phospho-4-hydroxy-L-threonine => 4-Hydroxy-L-threonine. O-Phospho-4-hydroxy-L-threonine + H2O <=> 4-Hydroxy-L-threonine + Orthophosphate (R05086, EC 4.2.3.1). Catalysed by threonine synthase: thrC (L9O85_07620).
Pyridoxal => Pyridoxal phosphate. ATP + Pyridoxal <=> ADP + Pyridoxal phosphate (R00174, EC 2.7.1.35). Catalysed by pyridoxine kinase: L9O85_10790.
Pyridoxine => Pyridoxine phosphate. ATP + Pyridoxine <=> ADP + Pyridoxine phosphate (R01909, EC 2.7.1.35). Catalysed by pyridoxine kinase: L9O85_10790.
Pyridoxamine => Pyridoxamine phosphate. ATP + Pyridoxamine <=> ADP + Pyridoxamine phosphate (R02493, EC 2.7.1.35). Catalysed by pyridoxine kinase: L9O85_10790.
